One subsystem of Lelliottia_amnigena_S4_bc4__testmultiplegenomes_RAST_fbamodel_SEED_model (TheMEMOLab/SalmonMicrobialGenomeAtlas_SMGA), a genome-scale metabolic model of Lelliottia amnigena: 10 reactions and 8 genes.
The model file names no subsystems; reactions are grouped by the subsystem or pathway that their identifiers have in BiGG, VMH, KEGG or MetaCyc, so a group may be only a fragment of its pathway.

reaction | equation | compartment | EC | gene rule | PMID
D ribulose 5 phosphate formate lyase L 3 4 dihydroxybutan 2 one 4 phosphate forming | D-Ribulose5-phosphate → Formate + H+ + 3-4-dihydroxy-2-butanone4-phosphate | cytosol_0 | 4.1.99.12 | Lelliottia_amnigena_S4_bc4__testmultiplegenomes.RAST.CDS.1653 | -
5 amino 6 D ribitylaminouracil butanedionetransferase | 4--1-D-Ribitylamino-5-aminouracil + 3-4-dihydroxy-2-butanone4-phosphate → 2 H2O + Phosphate + H+ + 6-7-Dimethyl-8--1-D-ribityllumazine | cytosol_0 | 2.5.1.78 | Lelliottia_amnigena_S4_bc4__testmultiplegenomes.RAST.CDS.3309 | -
6 7 Dimethyl 8 1 D ribityllumazine 6 7 dimethyl 8 1 D ribityllumazine 2 3 butanediyltransferase | H+ + 2 6-7-Dimethyl-8--1-D-ribityllumazine → Riboflavin + 4--1-D-Ribitylamino-5-aminouracil | cytosol_0 | 2.5.1.9 | Lelliottia_amnigena_S4_bc4__testmultiplegenomes.RAST.CDS.4233 | -
ATP:riboflavin 5'-phosphotransferase | ATP + Riboflavin ⇌ ADP + FMN + H+ | cytosol_0 | 2.7.1.26 | Lelliottia_amnigena_S4_bc4__testmultiplegenomes.RAST.CDS.3043 | -
ATP:FMN adenylyltransferase | ATP + FMN → PPi + FAD | cytosol_0 | 2.7.7.2 | Lelliottia_amnigena_S4_bc4__testmultiplegenomes.RAST.CDS.3043 | -
GTP 7 8 8 9 dihydrolase diphosphate forming | 3 H2O + GTP → PPi + Formate + 3 H+ + 2,5-Diamino-6-(5'-phosphoribosylamino)-4-pyrimidineone | cytosol_0 | 3.5.4.25 | Lelliottia_amnigena_S4_bc4__testmultiplegenomes.RAST.CDS.208 | -
2 5 Diamino 6 hydroxy 4 5 phosphoribosylamino pyrimidine 2 aminohydrolase | H2O + H+ + 2,5-Diamino-6-(5'-phosphoribosylamino)-4-pyrimidineone → NH3 + 5-Amino-6--5-phosphoribosylaminouracil | cytosol_0 | 3.5.4.26 | Lelliottia_amnigena_S4_bc4__testmultiplegenomes.RAST.CDS.3308 | -
5-amino-6-(5-phosphoribitylamino)uracil:NADP+ 1'-oxidoreductase | NADP + 5-Amino-6--5-phosphoribitylaminouracil ⇌ NADPH + H+ + 5-Amino-6--5-phosphoribosylaminouracil | cytosol_0 | 1.1.1.193 | Lelliottia_amnigena_S4_bc4__testmultiplegenomes.RAST.CDS.3308 | -
2,5-diamino-6-ribitylamino-4(3H)-pyrimidinone 5'-phosphate deaminase | H2O + H+ + 2,5-diamino-6-ribitylamino-4(3H)-pyrimidinone 5'-phosphate → NH3 + 5-Amino-6--5-phosphoribitylaminouracil | cytosol_0 | 3.5.4.- | Lelliottia_amnigena_S4_bc4__testmultiplegenomes.RAST.CDS.3308 | -
pyrimidine phosphatase | H2O + 5-Amino-6--5-phosphoribitylaminouracil → Phosphate + 4--1-D-Ribitylamino-5-aminouracil | cytosol_0 | 3.1.3.-, 3.1.3.104 | Lelliottia_amnigena_S4_bc4__testmultiplegenomes.RAST.CDS.2191 or Lelliottia_amnigena_S4_bc4__testmultiplegenomes.RAST.CDS.3754 | -

Subsystem: Riboflavin metabolism